Organism: Sphingobium psychrophilum. Proteins placed by automatic annotation (unreviewed entries).

Member: thymidylate synthase (EC 2.1.1.45). Genes: thyA (HHL08_13475, A0A7X9WWE5)
  dUMP + (6R)-5,10-methylene-5,6,7,8-tetrahydrofolate = 7,8-dihydrofolate + dTMP [RHEA:12104]

Pathway: dTTP biosynthesis (pyrimidine metabolism) in Sphingobium psychrophilum.
